Isopentenyl diphosphate biosynthesis via DXP pathway in Saccharopolyspora shandongensis

Class: Isoprenoid biosynthesis. Proteins placed by automatic annotation (unreviewed entries).

Sub-pathway: isopentenyl diphosphate from 1-deoxy-D-xylulose 5-phosphate
Step 1 of 6: 1-deoxy-D-xylulose-5-phosphate reductoisomerase (EC 1.1.1.267). Genes: dxr (SAMN05216215_1005226, A0A1H2WND9)
  2-C-methyl-D-erythritol 4-phosphate + NADP(+) = 1-deoxy-D-xylulose 5-phosphate + NADPH + H(+) [RHEA:13717]
Step 2 of 6: 2-C-methyl-D-erythritol 4-phosphate cytidylyltransferase (EC 2.7.7.60). Genes: ispD (SAMN05216215_102038, A0A1H3H9P0)
  2-C-methyl-D-erythritol 4-phosphate + CTP + H(+) = 4-CDP-2-C-methyl-D-erythritol + diphosphate [RHEA:13429]
Step 3 of 6: 4-(cytidine 5'-diphospho)-2-C-methyl-D-erythritol kinase (EC 2.7.1.148). Genes: ispE (SAMN05216215_101279, A0A1H3CM07)
  4-CDP-2-C-methyl-D-erythritol + ATP = 4-CDP-2-C-methyl-D-erythritol 2-phosphate + ADP + H(+) [RHEA:18437]
Step 4 of 6: 2-C-methyl-D-erythritol 2,4-cyclodiphosphate synthase (EC 4.6.1.12). Genes: ispF (SAMN05216215_102037, A0A1H3H802)
  4-CDP-2-C-methyl-D-erythritol 2-phosphate = 2-C-methyl-D-erythritol 2,4-cyclic diphosphate + CMP [RHEA:23864]
Step 5 of 6: (E)-4-hydroxy-3-methylbut-2-enyl-diphosphate synthase (flavodoxin) (EC 1.17.7.3). Genes: ispG (SAMN05216215_1005228, A0A1H2WNR6)
  (2E)-4-hydroxy-3-methylbut-2-enyl diphosphate + oxidized [flavodoxin] + H2O + 2 H(+) = 2-C-methyl-D-erythritol 2,4-cyclic diphosphate + reduced [flavodoxin] [RHEA:43604]
Step 6 of 6: 4-hydroxy-3-methylbut-2-enyl diphosphate reductase (EC 1.17.7.4). Genes: ispH (SAMN05216215_102635, A0A1H3JLJ4), ispH (SAMN05216215_104373, A0A1H3PS37)
  isopentenyl diphosphate + 2 oxidized [2Fe-2S]-[ferredoxin] + H2O = (2E)-4-hydroxy-3-methylbut-2-enyl diphosphate + 2 reduced [2Fe-2S]-[ferredoxin] + 2 H(+) [RHEA:24488]
  dimethylallyl diphosphate + 2 oxidized [2Fe-2S]-[ferredoxin] + H2O = (2E)-4-hydroxy-3-methylbut-2-enyl diphosphate + 2 reduced [2Fe-2S]-[ferredoxin] + 2 H(+) [RHEA:24825]
